Organism: Secale cereale
Source: MapMan bin assignment (PLAZA 5.0)

Genes assigned to this bin (1):
- GWHGASIY038303

MapMan bin: Nutrient uptake > metal homeostasis > iron > chelation-based strategy uptake > phytosiderophore biosynthesis > deoxymugineic acid synthase
Identifier: 25.4.2.2.1.3
Parent bin: Nutrient uptake > metal homeostasis > iron > chelation-based strategy uptake > phytosiderophore biosynthesis
